Glycolysis in Oryza rufipogon

Class: Carbohydrate degradation. Proteins placed by automatic annotation (unreviewed entries).

Sub-pathway: D-glyceraldehyde 3-phosphate and glycerone phosphate from D-glucose
Step 1 of 4: hexokinase (EC 2.7.1.1); glucokinase (EC 2.7.1.2). Genes: ORUFI01G06320 (A0A0E0MSH0), ORUFI01G32390 (A0A0E0N1V5), ORUFI01G33540 (A0A0E0N299), ORUFI01G46960 (A0A0E0N7H0), ORUFI05G06160 (A0A0E0PIG6), ORUFI05G15420 (A0A0E0PLP9), ORUFI05G24650 (A0A0E0PQ47), ORUFI05G25500 (A0A0E0PQF4), ORUFI07G06340 (A0A0E0Q5A7), ORUFI07G12910 (A0A0E0Q7L3)
  D-glucose + ATP = D-glucose 6-phosphate + ADP + H(+) [RHEA:17825]
  a D-hexose + ATP = a D-hexose 6-phosphate + ADP + H(+) [RHEA:22740]
  D-fructose + ATP = D-fructose 6-phosphate + ADP + H(+) [RHEA:16125]
Step 2 of 4: glucose-6-phosphate isomerase (EC 5.3.1.9). Genes: pgi (A0A0E0P1Y9)
  alpha-D-glucose 6-phosphate = beta-D-fructose 6-phosphate [RHEA:11816]
Step 3 of 4: diphosphate--fructose-6-phosphate 1-phosphotransferase (EC 2.7.1.90). Genes: PFP-BETA (A0A0E0PVR9), PFP-ALPHA (A0A0E0PX70)
  beta-D-fructose 6-phosphate + diphosphate = beta-D-fructose 1,6-bisphosphate + phosphate + H(+) [RHEA:13613]
Step 3 of 4: 6-phosphofructokinase (EC 2.7.1.11). Genes: PFK (A0A0E0MSI7), ORUFI09G15090 (A0A0E0QSU1), ORUFI10G09830 (A0A0E0QYW2)
  beta-D-fructose 6-phosphate + ATP = beta-D-fructose 1,6-bisphosphate + ADP + H(+) [RHEA:16109]
Step 4 of 4: fructose-bisphosphate aldolase (EC 4.1.2.13). Genes: ORUFI01G01240 (A0A0E0MQN2), ORUFI01G44330 (A0A0E0N6G4), ORUFI05G16970 (A0A0E0PM93), ORUFI06G22070 (A0A0E0Q002), ORUFI08G01490 (A0A0E0QDQ9), ORUFI09G00680 (A0A0E0QMV0), ORUFI10G03620 (A0A0E0QWN8), ORUFI11G04360 (A0A0E0R4S0)
  beta-D-fructose 1,6-bisphosphate = D-glyceraldehyde 3-phosphate + dihydroxyacetone phosphate [RHEA:14729]

Sub-pathway: pyruvate from D-glyceraldehyde 3-phosphate
Step 3 of 5: phosphoglycerate mutase (2,3-diphosphoglycerate-dependent) (EC 5.4.2.11); phosphoglycerate mutase (2,3-diphosphoglycerate-independent) (EC 5.4.2.12). Genes: ORUFI01G38440 (A0A0E0N440), ORUFI03G16660 (A0A0E0NUJ1), ORUFI05G21890 (A0A0E0PP43)
  (2R)-2-phosphoglycerate = (2R)-3-phosphoglycerate [RHEA:15901]
Step 5 of 5: pyruvate kinase (EC 2.7.1.40). Genes: ORUFI01G12170 (A0A0E0MUL7), ORUFI01G28180 (A0A0E0N092), ORUFI03G16350 (A0A0E0NUF2), ORUFI03G30240 (A0A0E0NZD6), ORUFI04G31350 (A0A0E0PFR7), ORUFI07G04940 (A0A0E0Q4U4), ORUFI10G20450 (A0A0E0R2R9), ORUFI11G02960 (A0A0E0R475), ORUFI11G06910 (A0A0E0R5T5), ORUFI12G03200 (A0A0E0RDR2)
  pyruvate + ATP = phosphoenolpyruvate + ADP + H(+) [RHEA:18157]

Not placed at a step:
Other members. Genes: PFP-ALPHA (A0A0E0NK24), ORUFI02G31720 (A0A0E0NK25), ORUFI03G10850 (A0A0E0NSG6), ORUFI03G12090 (A0A0E0NSX2), ORUFI06G02310 (A0A0E0PT68), ORUFI06G13840 (A0A0E0PX71), ORUFI09G08730 (A0A0E0QQM7), ORUFI09G11020 (A0A0E0QRF0), ORUFI10G03820 (A0A0E0QWR1)
